Glycosaminoglycan degradation - Tribolium castaneum (red flour beetle)
KEGG pathway tca00531
Organism: Tribolium castaneum (red flour beetle) (Eukaryotes > Animals > Insects > Coleoptera)
Genes are placed on KEGG's reference pathway by orthology. The organism may not use every step.
Class: Metabolism > Glycan biosynthesis and metabolism

Heparan sulfate degradation (module M00078, complete in this genome)
Step 1: Heparan sulfate <=> (GlcA)2 (GlcN)1 (GlcNAc)1 (LIdoA)1 (S)4. Heparan sulfate + H2O <=> Heparan sulfate + G13034 (R07811, EC 3.2.1.166). Catalysed by heparanase: 659639.
Step 2: (GlcA)2 (GlcN)1 (GlcNAc)1 (LIdoA)1 (S)4 => (GlcA)2 (GlcN)1 (GlcNAc)1 (LIdoA)1 (S)3. G13034 + H2O <=> G13035 + Sulfate (R07812, EC 3.1.6.13). Catalysed by iduronate 2-sulfatase: Ids (655669).
Step 3: (GlcA)2 (GlcN)1 (GlcNAc)1 (LIdoA)1 (S)3 => (GlcA)2 (GlcN)1 (GlcNAc)1 (S)3. G13035 + H2O <=> G13036 + L-Iduronic acid (R07813, EC 3.2.1.76). Catalysed by L-iduronidase: Idua (661752).
Step 4: (GlcA)2 (GlcN)1 (GlcNAc)1 (S)3 => (GlcA)2 (GlcN)1 (GlcNAc)1 (S)2. G13036 + H2O <=> G13037 + Sulfate (R07814, EC 3.10.1.1). Catalysed by N-sulfoglucosamine sulfohydrolase: Sgsh (659261).
Step 5: (GlcA)2 (GlcN)1 (GlcNAc)1 (S)2 => (GlcA)2 (GlcNAc)2 (S)2. Acetyl-CoA + G13037 <=> CoA + G13038 (R07815, EC 2.3.1.78). Catalysed by heparan-alpha-glucosaminide N-acetyltransferase: 663306, Hgsnat (655343).
Step 6: (GlcA)2 (GlcNAc)2 (S)2 => (GlcA)2 (GlcNAc)1 (S)2. G13038 + H2O <=> G13039 + N-Acetyl-D-glucosamine (R07816, EC 3.2.1.50). Catalysed by alpha-N-acetylglucosaminidase: Naglu (662042).
Step 7: (GlcA)2 (GlcNAc)1 (S)2 => (GlcA)2 (GlcNAc)1 (S)1. Reaction R07817. No gene is listed for this step.
Step 8: (GlcA)2 (GlcNAc)1 (S)1 => (GlcA)1 (GlcNAc)1 (S)1. G13040 + H2O <=> G09660 + D-Glucuronate (R07818, EC 3.2.1.31). Catalysed by beta-glucuronidase: 657744, 657903, 657825, 103312110.
Step 9: (GlcA)1 (GlcNAc)1 (S)1 => (GlcA)1 (GlcNAc)1. G09660 + H2O <=> G02632 + Sulfate (R07819, EC 3.1.6.14). Catalysed by N-acetylglucosamine-6-sulfatase: 662227.

Dermatan sulfate degradation (module M00076, complete in this genome)
Step 1: Dermatan sulfate => (GalNAc)2 (GlcA)1 (LIdoA)1 (S)3. Reaction R07820. No gene is listed for this step.
Step 2: (GalNAc)2 (GlcA)1 (LIdoA)1 (S)3 => (GalNAc)2 (GlcA)1 (LIdoA)1 (S)2. G13041 + H2O <=> G13042 + Sulfate (R07821, EC 3.1.6.13). Catalysed by iduronate 2-sulfatase: Ids.
Step 3: (GalNAc)2 (GlcA)1 (LIdoA)1 (S)2 => (GalNAc)2 (GlcA)1 (S)2. G13042 + H2O <=> G12336 + L-Iduronic acid (R07822, EC 3.2.1.76). Catalysed by L-iduronidase: Idua.
Step 4: (GalNAc)2 (GlcA)1 (S)2 => (GalNAc)2 (GlcA)1 (S)1. G12336 + H2O <=> G13043 + Sulfate (R07823, EC 3.1.6.12). Catalysed by arylsulfatase B: 664109, 659525, ARSB (659587).
Step 5: (GalNAc)2 (GlcA)1 (S)1 => DWA-2. G13043 + H2O <=> DWA-2 + N-Acetylgalactosamine (R07824, EC 3.2.1.35). Catalysed by hyaluronoglucosaminidase: 661685.

Keratan sulfate degradation (module M00079, partly present)
Step 1: Keratan sulfate => (Gal)2 (GlcNAc)2 (S)3. Reaction R07805. No gene is listed for this step.
Step 2: (Gal)2 (GlcNAc)2 (S)3 => (Gal)2 (GlcNAc)2 (S)2. Reaction R07806. No gene is listed for this step.
Step 3: (Gal)2 (GlcNAc)2 (S)2 => (Gal)1 (GlcNAc)2 (S)2. Reaction R07807. No gene is listed for this step.
Step 4: (Gal)1 (GlcNAc)2 (S)2 => (Gal)1 (GlcNAc)2 (S)1. G13073 + H2O <=> G13074 + Sulfate (R07808, EC 3.1.6.14). Catalysed by N-acetylglucosamine-6-sulfatase: 662227.
Step 5: (Gal)1 (GlcNAc)2 (S)1 => (Gal)1 (GlcNAc)1 (S)1. G13074 + H2O <=> G01391 + N-Acetyl-D-glucosamine (R07809, EC 3.2.1.52). Catalysed by hexosaminidase: 664567, 664569, 664571, Hexo2 (658249), Hexo1 (659187).
- Alternative to steps 4-5: (Gal)1 (GlcNAc)2 (S)2 => (Gal)1 (GlcNAc)1 (S)1. G13073 + H2O <=> G01391 + N-Acetyl-D-glucosamine 6-sulfate (R07810, EC 3.2.1.52). Catalysed by hexosaminidase: 664567, 664569, 664571, Hexo2, Hexo1.

Further reactions
- (GalNAc)2 (GlcA)1 (S)2 => DWA-2. G12336 + H2O <=> DWA-2 + N-Acetylgalactosamine 4-sulfate (R07825, EC 3.2.1.35). Catalysed by hyaluronoglucosaminidase: 661685.
- Hyaluronic acid => (GlcA)2 (GlcNAc)2. Hyaluronic acid + H2O <=> Hyaluronic acid + G00526 (R10905, EC 3.2.1.35). Catalysed by hyaluronoglucosaminidase: 661685.
- (GlcA)2 (GlcNAc)2 => (GlcA)1 (GlcNAc)2. G00526 + H2O <=> G00711 + D-Glucuronate (R10830, EC 3.2.1.31). Catalysed by beta-glucuronidase: 657744, 657903, 657825, 103312110.

Modules complete in this genome
- Dermatan sulfate degradation (M00076)
- Heparan sulfate degradation (M00078)
